# Cell cycle organisation > organellar DNA replication > DNA recombination > Holliday junction resolvase (MOC1)

Organism: Allium sativum
Source: MapMan bin assignment (PLAZA 5.0)

Genes assigned to this bin (2):
- Asa2G00108
- Asa2G03393

Identifier: 13.5.7.3
Parent bin: Cell cycle organisation > organellar DNA replication > DNA recombination
